Organism: Actinobacillus suis ATCC 33415, genome GCF_000739435.1 (Gammaproteobacteria); 13 of 16 orthologous groups of one pathway present.

- AcnB, Aconitase B (COG1049; EC 4.2.1.3): ASU1_RS03960 (WP_014991564.1, 868 aa)
- Icd, Isocitrate dehydrogenase (COG0538; EC 1.1.1.42): ASU1_RS03455 (WP_014991471.1, 415 aa)
- LeuB, Isocitrate dehydrogenase (COG0473; EC 1.1.1.42): ASU1_RS02670 (WP_014991329.1, 360 aa)
- SucA, 2-oxoglutarate dehydrogenase complex, dehydrogenase (E1) component (COG0567; EC 1.2.4.2): ASU1_RS02755 (WP_014991346.1, 936 aa)
- SucD, Succinyl-CoA synthetase, alpha subunit (COG0074; EC 6.2.1.5): ASU1_RS02735 (WP_014991342.1, 290 aa)
- SucC, Succinyl-CoA synthetase, beta subunit (COG0045; EC 6.2.1.5): ASU1_RS02740 (WP_014991343.1, 388 aa)
- SdhA, Succinate dehydrogenase, flavoprotein subunit (COG1053; EC 1.3.5.1): ASU1_RS10545 (WP_015674338.1, 599 aa)
- SdhB/FrdB, Succinate dehydrogenase, Fe-S protein subunit (COG0479; EC 1.3.5.1): ASU1_RS10550 (WP_015674339.1, 244 aa)
- TtdA, Fumarate hydratase class I, N-terminal domain (COG1951; EC 4.2.1.2): ASU1_RS11180 (WP_197696921.1, 300 aa)
- FumA, Fumarate hydratase class I, C-terminal domain (COG1838; EC 4.2.1.2): ASU1_RS11175 (WP_015674462.1, 204 aa)
- FumC, Fumarase hydratase, class II (COG0114; EC 4.2.1.2): ASU1_RS08850 (WP_015674044.1, 464 aa)
- Mdh, Malate dehydrogenase (COG0039; EC 1.1.1.37): ASU1_RS00270 (WP_014990885.1, 317 aa)
- AllD, Malate dehydrogenase (COG2055; EC 1.1.1.37): ASU1_RS10315 (WP_015674298.1, 332 aa)
Not found in this genome: GltA (COG0372), AcnA (COG1048), IcdM (COG2838)

Pathway or system: TCA cycle.
